Organism: Ruminiclostridium herbifermentans. Proteins placed by automatic annotation (unreviewed entries).

Other members. Genes: EHE19_018925 (A0A4U7JD39)

Pathway: dTDP-L-rhamnose biosynthesis (carbohydrate biosynthesis) in Ruminiclostridium herbifermentans.
